Organism: Bifidobacterium biavatii DSM 23969. Proteins placed by automatic annotation (unreviewed entries).

Sub-pathway: 4-amino-2-methyl-5-diphosphomethylpyrimidine from 5-amino-1-(5-phospho-D-ribosyl)imidazole
Step 2 of 3: hydroxymethylpyrimidine kinase (EC 2.7.1.49); phosphooxymethylpyrimidine kinase (EC 2.7.4.7). Genes: BBIA_1304 (A0A087A5A3)
  4-amino-5-hydroxymethyl-2-methylpyrimidine + ATP = 4-amino-2-methyl-5-(phosphooxymethyl)pyrimidine + ADP + H(+) [RHEA:23096]
  4-amino-2-methyl-5-(phosphooxymethyl)pyrimidine + ATP = 4-amino-2-methyl-5-(diphosphooxymethyl)pyrimidine + ADP [RHEA:19893]

Sub-pathway: 4-methyl-5-(2-phosphoethyl)-thiazole from 5-(2-hydroxyethyl)-4-methylthiazole
Step 1 of 1: hydroxyethylthiazole kinase (EC 2.7.1.50). Genes: thiM (BBIA_1302, A0A087A5A1)
  5-(2-hydroxyethyl)-4-methylthiazole + ATP = 4-methyl-5-(2-phosphooxyethyl)-thiazole + ADP + H(+) [RHEA:24212]

Not placed at a step:
Member: phosphomethylpyrimidine synthase (EC 4.1.99.17); thiamine phosphate synthase (EC 2.5.1.3). Genes: thiE (BBIA_1303, A0A087A5A2)
  5-amino-1-(5-phospho-beta-D-ribosyl)imidazole + S-adenosyl-L-methionine = 4-amino-2-methyl-5-(phosphooxymethyl)pyrimidine + CO + 5'-deoxyadenosine + formate + L-methionine + 3 H(+) [RHEA:24840]
  2-[(2R,5Z)-2-carboxy-4-methylthiazol-5(2H)-ylidene]ethyl phosphate + 4-amino-2-methyl-5-(diphosphooxymethyl)pyrimidine + 2 H(+) = thiamine phosphate + CO2 + diphosphate [RHEA:47844]
  2-(2-carboxy-4-methylthiazol-5-yl)ethyl phosphate + 4-amino-2-methyl-5-(diphosphooxymethyl)pyrimidine + 2 H(+) = thiamine phosphate + CO2 + diphosphate [RHEA:47848]
  4-methyl-5-(2-phosphooxyethyl)-thiazole + 4-amino-2-methyl-5-(diphosphooxymethyl)pyrimidine + H(+) = thiamine phosphate + diphosphate [RHEA:22328]
Member: thiazole synthase (EC 2.8.1.10). Genes: thiG (BBIA_0191, A0A086ZNF7)
  [ThiS sulfur-carrier protein]-C-terminal-Gly-aminoethanethioate + 2-iminoacetate + 1-deoxy-D-xylulose 5-phosphate = [ThiS sulfur-carrier protein]-C-terminal Gly-Gly + 2-[(2R,5Z)-2-carboxy-4-methylthiazol-5(2H)-ylidene]ethyl phosphate + 2 H2O + H(+) [RHEA:26297]
Member: aminopyrimidine aminohydrolase (EC 3.5.99.2). Genes: BBIA_1334 (A0A087A4N6)
  4-amino-5-aminomethyl-2-methylpyrimidine + H2O = 4-amino-5-hydroxymethyl-2-methylpyrimidine + NH4(+) [RHEA:31799]
  thiamine + H2O = 5-(2-hydroxyethyl)-4-methylthiazole + 4-amino-5-hydroxymethyl-2-methylpyrimidine + H(+) [RHEA:17509]

Pathway: thiamine diphosphate biosynthesis (cofactor biosynthesis) in Bifidobacterium biavatii DSM 23969.
